Propanoate degradation in Shewanella psychrophila

Class: Organic acid metabolism. Proteins placed by automatic annotation (unreviewed entries).

Member: aconitate hydratase (EC 4.2.1.3); 2-methylisocitrate dehydratase (EC 4.2.1.99). Genes: Sps_05371 (A0A1S6HXZ6)
  citrate = D-threo-isocitrate [RHEA:10336]
  (2S,3R)-3-hydroxybutane-1,2,3-tricarboxylate = 2-methyl-cis-aconitate + H2O [RHEA:17941]
Member: methylisocitrate lyase (EC 4.1.3.30). Genes: prpB (Sps_02029, A0A1S6HNW5)
  (2S,3R)-3-hydroxybutane-1,2,3-tricarboxylate = pyruvate + succinate [RHEA:16809]
